Organism: Kitasatospora setae KM-6054, genome GCF_000269985.1 (Actinomycetota); 1 of 1 orthologous groups of one pathway present.

- Eda, 2-keto-3-deoxy-6-phosphogluconate aldolase (COG0800; EC 4.1.2.14): KSE_RS32085 (WP_014139547.1, 209 aa)

Pathway or system: Entner-Doudoroff pathway.
